One subsystem of EMBL GEMs Sporichthya polymorpha DSM 43042, a genome-scale metabolic model of Sporichthya polymorpha DSM 43042: 25 reactions and 17 genes.
The model file names no subsystems; reactions are grouped by the subsystem or pathway that their identifiers have in BiGG, VMH, KEGG or MetaCyc, so a group may be only a fragment of its pathway.

- Acetaldehyde [extracellular space] <=> Acetaldehyde [cytosol]. Acetaldehyde reversible transport, spontaneous (no gene).
- L-Arginine [extracellular space] + H+ [extracellular space] => L-Arginine [cytosol] + H+ [cytosol]. L arganine reversible transport via proton symport, encoded by WP_019876132.1.
- Benzoate [extracellular space] <=> Benzoate [cytosol]. Benzoate transport (diffusion), spontaneous (no gene).
- Choline [extracellular space] + H+ [extracellular space] <=> Choline [cytosol] + H+ [cytosol]. Choline transport via proton symport, no gene assigned.
- CO2 [extracellular space] <=> CO2 [cytosol]. CO2 transporter via diffusion, spontaneous (no gene).
- H+ [extracellular space] + D-Lactate [extracellular space] <=> H+ [cytosol] + D-Lactate [cytosol]. D lactate transport via proton symport, encoded by WP_019873741.1.
- Ethanolamine [extracellular space] <=> Ethanolamine [cytosol]. Ethanolamine transport via diffusion  extracellular, no gene assigned.
- D-Glucose [extracellular space] + H+ [extracellular space] => D-Glucose [cytosol] + H+ [cytosol]. D-glucose transport in via proton symport, encoded by WP_019874952.1.
- D-Glyceraldehyde [extracellular space] <=> D-Glyceraldehyde [cytosol]. Glyceraldehyde facilitated diffusion, encoded by WP_019874849.1.
- Glycolate [extracellular space] + H+ [extracellular space] <=> Glycolate [cytosol] + H+ [cytosol]. Glycolate transport via proton symport, reversible, encoded by WP_019873741.1.
- Glycerol [cytosol] <=> Glycerol [extracellular space]. Glycerol transport via channel, encoded by WP_019874849.1.
- H2O [extracellular space] <=> H2O [cytosol]. H2O transport via diffusion, spontaneous (no gene).
- Hydrogen sulfide [extracellular space] <=> Hydrogen sulfide [cytosol]. H2St, spontaneous (no gene).
- H+ [extracellular space] + Potassium [extracellular space] => H+ [cytosol] + Potassium [cytosol]. Potassium reversible transport  via proton symport, encoded by WP_019873345.1 or WP_033386952.1 or (WP_019876769.1 and WP_033386952.1).
- H+ [extracellular space] + L-Lactate [extracellular space] <=> H+ [cytosol] + L-Lactate [cytosol]. L lactate reversible transport via proton symport, encoded by WP_019873741.1.
- Methanol [extracellular space] <=> Methanol [cytosol]. Methanol diffusion, no gene assigned.
- Sodium [cytosol] + H+ [extracellular space] => H+ [cytosol] + Sodium [extracellular space]. Sodium proton antiporter  HNA is 11, encoded by WP_019873888.1 or WP_019873889.1 or WP_019873890.1 or WP_019873892.1 or WP_019873893.1 or WP_019877695.1.
- Ammonium [extracellular space] <=> Ammonium [cytosol]. Ammonia reversible transport, encoded by WP_019876422.1 (can also be spontaneous).
- Nitric oxide [extracellular space] <=> Nitric oxide [cytosol]. NO transport (diffusion), no gene assigned.
- O2 [extracellular space] <=> O2 [cytosol]. O2 transport  diffusion, spontaneous (no gene).
- H+ [extracellular space] + (R)-Pantothenate [extracellular space] <=> H+ [cytosol] + (R)-Pantothenate [cytosol]. Pantothenate reversible transport via proton symport, encoded by WP_019873960.1.
- H+ [extracellular space] + L-Proline [extracellular space] <=> H+ [cytosol] + L-Proline [cytosol]. L proline reversible transport via proton symport, encoded by WP_019876172.1.
- Spermidine [cytosol] + H+ [extracellular space] => H+ [cytosol] + Spermidine [extracellular space]. Spermidine transport out via proton antiport, encoded by WP_019872857.1.
- Urea [extracellular space] <=> Urea [cytosol]. Urea transport via facilitate diffusion, encoded by WP_019874849.1.
- H+ [extracellular space] + Xanthosine [extracellular space] <=> H+ [cytosol] + Xanthosine [cytosol]. Xanthosine transport in via proton symport, no gene assigned.

Subsystem: Transport, extracellular